Pathway: Pyrimidine metabolism - Paenarthrobacter sp. GOM3
KEGG pathway pago00240
Organism: Paenarthrobacter sp. GOM3 (Prokaryotes > Bacteria > Actinomycetota > Paenarthrobacter)
Projected from a reference pathway through KEGG orthologs, so not all of it need apply to this organism.
Class: Metabolism > Nucleotide metabolism

Pyrimidine deoxyribonucleotide biosynthesis, UDP => dTTP (module M00938, complete in this genome):
Step 1: UDP => dUDP. dUDP + Thioredoxin disulfide + H2O <=> Thioredoxin + UDP (R02018, EC 1.17.4.1). Catalysed by ribonucleoside-diphosphate reductase alpha chain: nrdE (IRJ34_11745); ribonucleoside-diphosphate reductase beta chain: nrdF (IRJ34_11740).
Step 2: dUDP <=> dUTP. ATP + dUDP <=> ADP + dUTP (R02331, EC 2.7.4.6). Catalysed by nucleoside-diphosphate kinase: ndk (IRJ34_11910).
Step 3: dUTP => dUMP. dUTP + H2O <=> dUMP + Diphosphate (R02100, EC 3.6.1.23). Catalysed by dUTP diphosphatase: dut (IRJ34_08920).
Step 4: dUMP => dTMP. dUMP + 5,10-Methylenetetrahydrofolate <=> Dihydrofolate + dTMP (R02101, EC 2.1.1.45). Catalysed by thymidylate synthase: IRJ34_14980.
Step 5: dTMP => dTDP. ATP + dTMP <=> ADP + dTDP (R02094, EC 2.7.4.9). Catalysed by dTMP kinase: tmk (IRJ34_03990), IRJ34_17070.
Step 6: dTDP <=> dTTP. ATP + dTDP <=> ADP + dTTP (R02093, EC 2.7.4.6). Catalysed by nucleoside-diphosphate kinase: ndk.

Pyrimidine ribonucleotide biosynthesis, UMP => UDP/UTP,CDP/CTP (module M00052, complete in this genome):
Step 1: UMP <=> UDP. ATP + UMP <=> ADP + UDP (R00158, EC 2.7.4.22). Catalysed by uridylate kinase: pyrH (IRJ34_07535).
Step 2: UDP <=> UTP. ATP + UDP <=> ADP + UTP (R00156, EC 2.7.4.6). Catalysed by nucleoside-diphosphate kinase: ndk.
Step 3: UTP => CTP. ATP + UTP + Ammonia <=> ADP + Orthophosphate + CTP (R00571, EC 6.3.4.2). Catalysed by CTP synthase: IRJ34_08290. Alternatively: ATP + UTP + L-Glutamine + H2O <=> ADP + Orthophosphate + CTP + L-Glutamate (R00573, EC 6.3.4.2). Catalysed by CTP synthase: IRJ34_08290.
Step 4: CTP <=> CDP. ATP + CDP <=> ADP + CTP (R00570, EC 2.7.4.6). Catalysed by nucleoside-diphosphate kinase: ndk.

Deoxyribonucleotide biosynthesis, ADP/GDP/CDP/UDP => dATP/dGTP/dCTP/dUTP (module M00053, complete in this genome):
Step 1: ADP => dADP. dADP + Thioredoxin disulfide + H2O <=> Thioredoxin + ADP (R02017, EC 1.17.4.1). Catalysed by ribonucleoside-diphosphate reductase alpha chain: nrdE; ribonucleoside-diphosphate reductase beta chain: nrdF.
Step 2: dADP => dATP. ATP + dADP <=> ADP + dATP (R01137, EC 2.7.4.6). Catalysed by nucleoside-diphosphate kinase: ndk.
Step 3: New starting compound: GDP => dGDP. dGDP + Thioredoxin disulfide + H2O <=> GDP + Thioredoxin (R02019, EC 1.17.4.1). Catalysed by ribonucleoside-diphosphate reductase alpha chain: nrdE; ribonucleoside-diphosphate reductase beta chain: nrdF.
Step 4: dGDP => dGTP. ATP + dGDP <=> ADP + dGTP (R01857, EC 2.7.4.6). Catalysed by nucleoside-diphosphate kinase: ndk.
Step 5: New starting compound: CDP => dCDP. dCDP + Thioredoxin disulfide + H2O <=> Thioredoxin + CDP (R02024, EC 1.17.4.1). Catalysed by ribonucleoside-diphosphate reductase alpha chain: nrdE; ribonucleoside-diphosphate reductase beta chain: nrdF.
Step 6: dCDP <=> dCTP. ATP + dCDP <=> ADP + dCTP (R02326, EC 2.7.4.6). Catalysed by nucleoside-diphosphate kinase: ndk.
Step 7: New starting compound: UDP => dUDP. Reaction R02018 (nrdE, nrdF), as in step 1 of module M00938.
Step 8: dUDP <=> dUTP. Reaction R02331 (ndk), as in step 2 of module M00938.

De novo pyrimidine biosynthesis, glutamine (+ PRPP) => UMP (module M00051, partly present):
Step 1: L-Glutamine => Carbamoyl phosphate. 2 ATP + L-Glutamine + HCO3- + H2O <=> 2 ADP + Orthophosphate + L-Glutamate + Carbamoyl phosphate (R00575, EC 6.3.5.5). Catalysed by carbamoyl-phosphate synthase large subunit: carB (IRJ34_11425); carbamoyl-phosphate synthase small subunit: carA (IRJ34_11430).
Step 2: Carbamoyl phosphate => N-Carbamoyl-L-aspartate. Carbamoyl phosphate + L-Aspartate <=> Orthophosphate + N-Carbamoyl-L-aspartate (R01397, EC 2.1.3.2). Catalysed by aspartate carbamoyltransferase catalytic subunit: IRJ34_11445.
Step 3: N-Carbamoyl-L-aspartate <=> (S)-Dihydroorotate. (S)-Dihydroorotate + H2O <=> N-Carbamoyl-L-aspartate (R01993, EC 3.5.2.3). Catalysed by dihydroorotase: IRJ34_11440.
Step 4: (S)-Dihydroorotate <=> Orotate. (S)-Dihydroorotate + Quinone <=> Orotate + Hydroquinone (R01868, EC 1.3.5.2). Catalysed by dihydroorotate dehydrogenase: IRJ34_11210.
Step 5: Orotate + 5-Phospho-alpha-D-ribose 1-diphosphate <=> Orotidine 5'-phosphate. Orotidine 5'-phosphate + Diphosphate <=> Orotate + 5-Phospho-alpha-D-ribose 1-diphosphate (R01870, EC 2.4.2.10). Catalysed by orotate phosphoribosyltransferase: pyrE (IRJ34_02345).
Step 6: Orotidine 5'-phosphate => UMP. Orotidine 5'-phosphate <=> UMP + CO2 (R00965, EC 4.1.1.23). Catalysed by orotidine-5'-phosphate decarboxylase: pyrF (IRJ34_11420).

Pyrimidine degradation, uracil => beta-alanine, thymine => 3-aminoisobutanoate (module M00046, partly present):
Step 1: Uracil <=> 5,6-Dihydrouracil. Reaction R00978 or R00977. No gene is listed for this step.
Step 2: 5,6-Dihydrouracil <=> 3-Ureidopropionate. 5,6-Dihydrouracil + H2O <=> 3-Ureidopropionate (R02269, EC 3.5.2.2). Catalysed by dihydropyrimidinase: IRJ34_19805.
Step 3: 3-Ureidopropionate => beta-Alanine. 3-Ureidopropionate + H2O <=> beta-Alanine + CO2 + Ammonia (R00905, EC 3.5.1.6). Catalysed by beta-ureidopropionase / N-carbamoyl-L-amino-acid hydrolase: IRJ34_18490, IRJ34_19120.
Step 4: New starting compound: Thymine <=> (R)-5,6-Dihydrothymine. Reaction R01415 or R11026. No gene is listed for this step.
Step 5: (R)-5,6-Dihydrothymine <=> (R)-3-Ureidoisobutyrate. (R)-5,6-Dihydrothymine + H2O <=> (R)-3-Ureidoisobutyrate (R03055, EC 3.5.2.2). Catalysed by dihydropyrimidinase: IRJ34_19805.
Step 6: (R)-3-Ureidoisobutyrate => (R)-3-Amino-2-methylpropanoate. (R)-3-Ureidoisobutyrate + H2O <=> (R)-3-Amino-2-methylpropanoate + CO2 + Ammonia (R04666, EC 3.5.1.6). Catalysed by beta-ureidopropionase / N-carbamoyl-L-amino-acid hydrolase: IRJ34_18490, IRJ34_19120.

Further reactions:
3-Oxopropanoate => 3-Hydroxypropanoate. 3-Hydroxypropanoate + NADP+ <=> 3-Oxopropanoate + NADPH + H+ (R09289, EC 1.1.1.-). Catalysed by 3-hydroxypropanoate dehydrogenase: IRJ34_00390.
Uracil => UMP. UMP + Diphosphate <=> Uracil + 5-Phospho-alpha-D-ribose 1-diphosphate (R00966, EC 2.4.2.9). Catalysed by uracil phosphoribosyltransferase: upp (IRJ34_03625); pyrimidine operon attenuation protein / uracil phosphoribosyltransferase: pyrR (IRJ34_11450).
UMP => Uridine. UMP + H2O <=> Uridine + Orthophosphate (R00963, EC 3.1.3.5). Catalysed by 5'-nucleotidase: IRJ34_03850, IRJ34_09700; 5'-nucleotidase: IRJ34_02360.
Uridine => UMP. ATP + Uridine <=> ADP + UMP (R00964, EC 2.7.1.48). Catalysed by uridine kinase: IRJ34_05700.
Uridine => UMP. UTP + Uridine <=> UDP + UMP (R00967). Catalysed by uridine kinase: IRJ34_05700.
Uridine => UMP. GTP + Uridine <=> GDP + UMP (R00968, EC 2.7.1.48). Catalysed by uridine kinase: IRJ34_05700.
Uridine => UMP. ITP + Uridine <=> IDP + UMP (R00970). Catalysed by uridine kinase: IRJ34_05700.
Uridine => Uracil. Uridine + H2O <=> Uracil + D-Ribose (R01080, EC 3.2.2.3). Catalysed by inosine/uridine nucleosidase: IRJ34_18050.
Uridine => UMP. dGTP + Uridine <=> dGDP + UMP (R01880). Catalysed by uridine kinase: IRJ34_05700.
Uridine => UMP. dTTP + Uridine <=> dTDP + UMP (R02097). Catalysed by uridine kinase: IRJ34_05700.
Uridine => UMP. dCTP + Uridine <=> dCDP + UMP (R02327). Catalysed by uridine kinase: IRJ34_05700.
Uridine => UMP. dUTP + Uridine <=> dUDP + UMP (R02332). Catalysed by uridine kinase: IRJ34_05700.
dUMP => dUDP. ATP + dUMP <=> ADP + dUDP (R02098, EC 2.7.4.9). Catalysed by dTMP kinase: tmk, IRJ34_17070.
dUMP => Deoxyuridine. dUMP + H2O <=> Deoxyuridine + Orthophosphate (R02102, EC 3.1.3.5). Catalysed by 5'-nucleotidase: IRJ34_03850, IRJ34_09700; 5'-nucleotidase: IRJ34_02360.
Deoxyuridine => dUMP. ATP + Deoxyuridine <=> ADP + dUMP (R02099, EC 2.7.1.21). Catalysed by thymidine kinase: IRJ34_08900.
Deoxyuridine <=> Uracil. Deoxyuridine + Orthophosphate <=> Uracil + 2-Deoxy-D-ribose 1-phosphate (R02484, EC 2.4.2.4). Catalysed by thymidine phosphorylase: IRJ34_06095.
dTMP => Thymidine. dTMP + H2O <=> Thymidine + Orthophosphate (R01569, EC 3.1.3.5). Catalysed by 5'-nucleotidase: IRJ34_03850, IRJ34_09700; 5'-nucleotidase: IRJ34_02360.
Thymidine => dTMP. ATP + Thymidine <=> ADP + dTMP (R01567, EC 2.7.1.21). Catalysed by thymidine kinase: IRJ34_08900.
Thymidine <=> Thymine + 2-Deoxy-D-ribose 1-phosphate. Thymidine + Orthophosphate <=> Thymine + 2-Deoxy-D-ribose 1-phosphate (R01570, EC 2.4.2.4). Catalysed by thymidine phosphorylase: IRJ34_06095.
dTTP => dTMP. dTTP + H2O <=> dTMP + Diphosphate (R11323, EC 3.6.1.-). Catalysed by nucleoside triphosphate pyrophosphatase: IRJ34_06710.
UTP => UMP. UTP + H2O <=> UMP + Diphosphate (R00662, EC 3.6.1.-). Catalysed by nucleoside triphosphate pyrophosphatase: IRJ34_06710.
CTP => CMP. CTP + H2O <=> CMP + Diphosphate (R00515, EC 3.6.1.-). Catalysed by nucleoside triphosphate pyrophosphatase: IRJ34_06710.
Cytosine => Uracil. Cytosine + H2O <=> Uracil + Ammonia (R00974, EC 3.5.4.1). Catalysed by cytosine/creatinine deaminase: IRJ34_05340.
Cytidine => CMP. ATP + Cytidine <=> ADP + CMP (R00513, EC 2.7.1.48). Catalysed by uridine kinase: IRJ34_05700.
CMP => Cytidine. CMP + H2O <=> Cytidine + Orthophosphate (R00511, EC 3.1.3.5). Catalysed by 5'-nucleotidase: IRJ34_03850, IRJ34_09700; 5'-nucleotidase: IRJ34_02360.
Cytidine => CMP. UTP + Cytidine <=> UDP + CMP (R00516). Catalysed by uridine kinase: IRJ34_05700.
CMP <=> CDP. ATP + CMP <=> ADP + CDP (R00512, EC 2.7.4.25). Catalysed by CMP/dCMP kinase: cmk (IRJ34_08375).
dCMP => Deoxycytidine. dCMP + H2O <=> Deoxycytidine + Orthophosphate (R01664, EC 3.1.3.5). Catalysed by 5'-nucleotidase: IRJ34_03850, IRJ34_09700; 5'-nucleotidase: IRJ34_02360.
dCMP <=> dCDP. ATP + dCMP <=> ADP + dCDP (R01665, EC 2.7.4.25). Catalysed by CMP/dCMP kinase: cmk.
2'-Deoxy-5-hydroxymethylcytidine-5'-diphosphate => 2'-Deoxy-5-hydroxymethylcytidine-5'-triphosphate. 2'-Deoxy-5-hydroxymethylcytidine-5'-diphosphate + ATP <=> 2'-Deoxy-5-hydroxymethylcytidine-5'-triphosphate + ADP (R00139, EC 2.7.4.6). Catalysed by nucleoside-diphosphate kinase: ndk.
Deoxycytidine => Deoxyuridine. Deoxycytidine + H2O <=> Deoxyuridine + Ammonia (R02485, EC 3.5.4.5). Catalysed by cytidine deaminase: IRJ34_06090.
dCTP => dUTP. dCTP + H2O <=> dUTP + Ammonia (R02325, EC 3.5.4.13). Catalysed by dCTP deaminase: dcd (IRJ34_18235).
Cytidine => CMP. GTP + Cytidine <=> GDP + CMP (R00517, EC 2.7.1.48). Catalysed by uridine kinase: IRJ34_05700.
Cytidine => CMP. dATP + Cytidine <=> dADP + CMP (R01548). Catalysed by uridine kinase: IRJ34_05700.
Cytidine => Uridine. Cytidine + H2O <=> Uridine + Ammonia (R01878, EC 3.5.4.5). Catalysed by cytidine deaminase: IRJ34_06090.
Cytidine => CMP. dGTP + Cytidine <=> dGDP + CMP (R02091). Catalysed by uridine kinase: IRJ34_05700.
Cytidine => CMP. dCTP + Cytidine <=> dCDP + CMP (R02371). Catalysed by uridine kinase: IRJ34_05700.
Cytidine => CMP. dUTP + Cytidine <=> dUDP + CMP (R02372). Catalysed by uridine kinase: IRJ34_05700.
5-Methylcytosine => Thymine. 5-Methylcytosine + H2O <=> Thymine + Ammonia (R01411, EC 3.5.4.1). Catalysed by cytosine/creatinine deaminase: IRJ34_05340.

Modules complete in this genome:
Pyrimidine ribonucleotide biosynthesis, UMP => UDP/UTP,CDP/CTP (M00052)
Deoxyribonucleotide biosynthesis, ADP/GDP/CDP/UDP => dATP/dGTP/dCTP/dUTP (M00053)
Pyrimidine deoxyribonucleotide biosynthesis, UDP => dTTP (M00938)
